Organism: Rosa chinensis
Source: RchinensisCyc enzyme list, placed on PMN pathways by enzyme name (computationally predicted pathway/genome database)

Reactions in order:
1. thiosulfate + hydrogen cyanide => 2 H+ + sulfite + thiocyanate (EC 2.8.1.1; location: periplasm (sensu Gram-negative Bacteria), cytosol)
   enzyme: thiosulfate sulfurtransferase, encoded by RcHm_v2.0_Chr5g0024611, RcHm_v2.0_Chr5g0024731, RcHm_v2.0_Chr2g0098191, RcHm_v2.0_Chr2g0099231

Genes (4): RcHm_v2.0_Chr5g0024611, RcHm_v2.0_Chr5g0024731, RcHm_v2.0_Chr2g0098191, RcHm_v2.0_Chr2g0099231

This is the pathway thiosulfate disproportionation IV (rhodanese)

Identifier: PWY-5350
Pathway class: Thiosulfate Disproportionation
Evidence in the reference record: experimental

Summary (from the reference record of this pathway):
Cyanide may be produced in plants during a number of biochemical processes including cyanogenic glucoside degradation and ethylene biosynthesis I (plants) (rev in ). Cyanide is quite toxic and plants need mechanisms to protect themselves from this compound. β-cyanoalanine synthases appear to play a primary role in cyanide detoxification in plants (shown in the cyanide degradation pathway), however, other mechansims, such as the thiosulfanate disproportionation depicted in this pathway, may also be part of the cyanide detoxification process. Although the majority of cyanide may be actively metabolised by plants, cyanide may also contribute to the regulation of several plant processes such as ethylene biosynthesis, nitrate assimiliation, and seed germination. Arabidopsis plants have been shown to have thiosulfate sulfurtransferase activity that increases during the 5th and 6th week of the plant growth period [PMID 17408957]. Several sulfurtransferase enzymes have been shown to accept thiosulfate as a substrate in vitro, including ST1 (3-mercaptopyruvate sulfurtransferase), ST2 (3-mercaptopyruvate sulfurtransferase), and ST16 (sulfurtransferase), however, based on their low activity with this substrate, these are not good candidates for participating in this pathway in vivo [PMID 12482606, 10951223]. However, STR18 shows a high degree of activity in vitro [PMID 12482606] and its expression levels are only detectable in 5 and 6 week-old plants, closely matching the rise in thiosulfate sulfurtransferase activity observed in mature plants [PMID 17408957].
